Pyrimidine metabolism - Klebsiella ornithinolytica S12
KEGG pathway ron00240
Organism: Klebsiella ornithinolytica S12 (Prokaryotes > Bacteria > Enterobacteria > Klebsiella)
The steps and any description are KEGG's general ones. This genome's genes are matched to them by orthology.
Class: Metabolism > Nucleotide metabolism

## De novo pyrimidine biosynthesis, glutamine (+ PRPP) => UMP (module M00051, complete in this genome)
(1) L-Glutamine => Carbamoyl phosphate. 2 ATP + L-Glutamine + HCO3- + H2O <=> 2 ADP + Orthophosphate + L-Glutamate + Carbamoyl phosphate (R00575, EC 6.3.5.5). Catalysed by carbamoyl-phosphate synthase large subunit: carB (TE10_05955); carbamoyl-phosphate synthase small subunit: TE10_05950.
(2) Carbamoyl phosphate => N-Carbamoyl-L-aspartate. Carbamoyl phosphate + L-Aspartate <=> Orthophosphate + N-Carbamoyl-L-aspartate (R01397, EC 2.1.3.2). Catalysed by aspartate carbamoyltransferase catalytic subunit: TE10_04770; aspartate carbamoyltransferase regulatory subunit: TE10_04765.
(3) N-Carbamoyl-L-aspartate <=> (S)-Dihydroorotate. (S)-Dihydroorotate + H2O <=> N-Carbamoyl-L-aspartate (R01993, EC 3.5.2.3). Catalysed by dihydroorotase: TE10_04655, TE10_11270.
(4) (S)-Dihydroorotate <=> Orotate. (S)-Dihydroorotate + Quinone <=> Orotate + Hydroquinone (R01868, EC 1.3.5.2). Catalysed by dihydroorotate dehydrogenase: TE10_10555.
(5) Orotate + 5-Phospho-alpha-D-ribose 1-diphosphate <=> Orotidine 5'-phosphate. Orotidine 5'-phosphate + Diphosphate <=> Orotate + 5-Phospho-alpha-D-ribose 1-diphosphate (R01870, EC 2.4.2.10). Catalysed by orotate phosphoribosyltransferase: pyrE (TE10_01615).
(6) Orotidine 5'-phosphate => UMP. Orotidine 5'-phosphate <=> UMP + CO2 (R00965, EC 4.1.1.23). Catalysed by orotidine-5'-phosphate decarboxylase: TE10_12565.

## Pyrimidine deoxyribonucleotide biosynthesis, UDP => dTTP (module M00938, complete in this genome)
(1) UDP => dUDP. dUDP + Thioredoxin disulfide + H2O <=> Thioredoxin + UDP (R02018, EC 1.17.4.1). Catalysed by ribonucleoside-diphosphate reductase alpha chain: TE10_20080, TE10_21890; ribonucleoside-diphosphate reductase beta chain: TE10_20085, TE10_21895.
(2) dUDP <=> dUTP. ATP + dUDP <=> ADP + dUTP (R02331, EC 2.7.4.6). Catalysed by nucleoside-diphosphate kinase: TE10_21100.
(3) dUTP => dUMP. dUTP + H2O <=> dUMP + Diphosphate (R02100, EC 3.6.1.23). Catalysed by dUTP diphosphatase: TE10_01605.
(4) dUMP => dTMP. dUMP + 5,10-Methylenetetrahydrofolate <=> Dihydrofolate + dTMP (R02101, EC 2.1.1.45). Catalysed by thymidylate synthase: TE10_22880.
(5) dTMP => dTDP. ATP + dTMP <=> ADP + dTDP (R02094, EC 2.7.4.9). Catalysed by dTMP kinase: TE10_11375.
(6) dTDP <=> dTTP. ATP + dTDP <=> ADP + dTTP (R02093, EC 2.7.4.6). Catalysed by nucleoside-diphosphate kinase: TE10_21100.

## Pyrimidine ribonucleotide biosynthesis, UMP => UDP/UTP,CDP/CTP (module M00052, complete in this genome)
(1) UMP <=> UDP. ATP + UMP <=> ADP + UDP (R00158, EC 2.7.4.22). Catalysed by uridylate kinase: TE10_06665.
(2) UDP <=> UTP. ATP + UDP <=> ADP + UTP (R00156, EC 2.7.4.6). Catalysed by nucleoside-diphosphate kinase: TE10_21100.
(3) UTP => CTP. ATP + UTP + Ammonia <=> ADP + Orthophosphate + CTP (R00571, EC 6.3.4.2). Catalysed by CTP synthase: pyrG (TE10_22570). Alternatively: ATP + UTP + L-Glutamine + H2O <=> ADP + Orthophosphate + CTP + L-Glutamate (R00573, EC 6.3.4.2). Catalysed by CTP synthase: pyrG.
(4) CTP <=> CDP. ATP + CDP <=> ADP + CTP (R00570, EC 2.7.4.6). Catalysed by nucleoside-diphosphate kinase: TE10_21100.

## Pyrimidine degradation, uracil => 3-hydroxypropanoate (module M00939, complete in this genome)
(1) Uracil => (Z)-3-Ureidoacrylate peracid. Uracil + Reduced FMN + Oxygen <=> (Z)-3-Ureidoacrylate peracid + FMN (R09936, EC 1.14.99.46). Catalysed by pyrimidine oxygenase: TE10_11095; flavin reductase: TE10_11070, TE10_23185.
(2) (Z)-3-Ureidoacrylate peracid => (Z)-3-Peroxyaminoacrylate. (Z)-3-Ureidoacrylate peracid + H2O <=> (Z)-3-Peroxyaminoacrylate + Carbamate (R09947, EC 3.5.1.110). Catalysed by ureidoacrylate peracid hydrolase: TE10_11090.
(3) (Z)-3-Peroxyaminoacrylate <=> Aminoacrylate (R09982). Catalysed by aminoacrylate peracid reductase: TE10_11085.
(4) Aminoacrylate => 3-Oxopropanoate. Aminoacrylate + H2O <=> 3-Oxopropanoate + Ammonia (R09983, EC 3.5.1.-). Catalysed by aminoacrylate hydrolase: TE10_11080.
(5) 3-Oxopropanoate => 3-Hydroxypropanoate. 3-Hydroxypropanoate + NADP+ <=> 3-Oxopropanoate + NADPH + H+ (R09289, EC 1.1.1.-). Catalysed by 3-hydroxypropanoate dehydrogenase: TE10_11075; 3-hydroxy acid dehydrogenase / malonic semialdehyde reductase: TE10_15600.

## Deoxyribonucleotide biosynthesis, ADP/GDP/CDP/UDP => dATP/dGTP/dCTP/dUTP (module M00053, complete in this genome)
(1) ADP => dADP. dADP + Thioredoxin disulfide + H2O <=> Thioredoxin + ADP (R02017, EC 1.17.4.1). Catalysed by ribonucleoside-diphosphate reductase alpha chain: TE10_20080, TE10_21890; ribonucleoside-diphosphate reductase beta chain: TE10_20085, TE10_21895.
(2) dADP => dATP. ATP + dADP <=> ADP + dATP (R01137, EC 2.7.4.6). Catalysed by nucleoside-diphosphate kinase: TE10_21100.
(3) New starting compound: GDP => dGDP. dGDP + Thioredoxin disulfide + H2O <=> GDP + Thioredoxin (R02019, EC 1.17.4.1). Catalysed by ribonucleoside-diphosphate reductase alpha chain: TE10_20080, TE10_21890; ribonucleoside-diphosphate reductase beta chain: TE10_20085, TE10_21895.
(4) dGDP => dGTP. ATP + dGDP <=> ADP + dGTP (R01857, EC 2.7.4.6). Catalysed by nucleoside-diphosphate kinase: TE10_21100.
(5) New starting compound: CDP => dCDP. dCDP + Thioredoxin disulfide + H2O <=> Thioredoxin + CDP (R02024, EC 1.17.4.1). Catalysed by ribonucleoside-diphosphate reductase alpha chain: TE10_20080, TE10_21890; ribonucleoside-diphosphate reductase beta chain: TE10_20085, TE10_21895.
(6) dCDP <=> dCTP. ATP + dCDP <=> ADP + dCTP (R02326, EC 2.7.4.6). Catalysed by nucleoside-diphosphate kinase: TE10_21100.
(7) New starting compound: UDP => dUDP. Reaction R02018 (TE10_20080, TE10_21890, TE10_20085, TE10_21895), as in step 1 of module M00938.
(8) dUDP <=> dUTP. Reaction R02331 (TE10_21100), as in step 2 of module M00938.

## Pyrimidine degradation, uracil => beta-alanine, thymine => 3-aminoisobutanoate (module M00046, partly present)
(1) Uracil <=> 5,6-Dihydrouracil. Reaction R00978 or R00977. No gene is listed for this step.
(2) 5,6-Dihydrouracil <=> 3-Ureidopropionate. 5,6-Dihydrouracil + H2O <=> 3-Ureidopropionate (R02269, EC 3.5.2.2). Catalysed by dihydropyrimidinase: TE10_16760.
(3) 3-Ureidopropionate => beta-Alanine. 3-Ureidopropionate + H2O <=> beta-Alanine + CO2 + Ammonia (R00905, EC 3.5.1.6). Catalysed by beta-ureidopropionase / N-carbamoyl-L-amino-acid hydrolase: TE10_08415, TE10_08710.
(4) New starting compound: Thymine <=> (R)-5,6-Dihydrothymine. Reaction R01415 or R11026. No gene is listed for this step.
(5) (R)-5,6-Dihydrothymine <=> (R)-3-Ureidoisobutyrate. (R)-5,6-Dihydrothymine + H2O <=> (R)-3-Ureidoisobutyrate (R03055, EC 3.5.2.2). Catalysed by dihydropyrimidinase: TE10_16760.
(6) (R)-3-Ureidoisobutyrate => (R)-3-Amino-2-methylpropanoate. (R)-3-Ureidoisobutyrate + H2O <=> (R)-3-Amino-2-methylpropanoate + CO2 + Ammonia (R04666, EC 3.5.1.6). Catalysed by beta-ureidopropionase / N-carbamoyl-L-amino-acid hydrolase: TE10_08415, TE10_08710.

## Further reactions
- Uracil => UMP. UMP + Diphosphate <=> Uracil + 5-Phospho-alpha-D-ribose 1-diphosphate (R00966, EC 2.4.2.9). Catalysed by uracil phosphoribosyltransferase: upp (TE10_20965).
- UMP => Uridine. UMP + H2O <=> Uridine + Orthophosphate (R00963, EC 3.1.3.5, 3.1.3.-). Catalysed by 5'-nucleotidase: TE10_09285; 5'/3'-nucleotidase: TE10_21680, surE (TE10_22395); pyrimidine 5'-nucleotidase: TE10_05660; 5'-nucleotidase / UDP-sugar diphosphatase: ushA (TE10_08045).
- Uridine => UMP. ATP + Uridine <=> ADP + UMP (R00964, EC 2.7.1.48). Catalysed by uridine kinase: TE10_19335.
- UMP => Uracil. UMP + H2O <=> Uracil + D-Ribose 5-phosphate (R12955, EC 3.2.2.10). Catalysed by pyrimidine/purine-5'-nucleotide nucleosidase: TE10_22640.
- Uridine => UMP. UTP + Uridine <=> UDP + UMP (R00967). Catalysed by uridine kinase: TE10_19335.
- Uridine => UMP. GTP + Uridine <=> GDP + UMP (R00968, EC 2.7.1.48). Catalysed by uridine kinase: TE10_19335.
- Uridine => UMP. ITP + Uridine <=> IDP + UMP (R00970). Catalysed by uridine kinase: TE10_19335.
- Uridine => Uracil. Uridine + H2O <=> Uracil + D-Ribose (R01080, EC 3.2.2.3, 3.2.2.8). Catalysed by pyrimidine-specific ribonucleoside hydrolase: rihA (TE10_13535); non-specific riboncleoside hydrolase: TE10_05890.
- Uridine <=> Uracil. Uridine + Orthophosphate <=> Uracil + alpha-D-Ribose 1-phosphate (R01876, EC 2.4.2.2, 2.4.2.3). Catalysed by uridine phosphorylase: TE10_03265; purine/pyrimidine-nucleoside phosphorylase: TE10_07435.
- Uridine => UMP. dGTP + Uridine <=> dGDP + UMP (R01880). Catalysed by uridine kinase: TE10_19335.
- Uridine => UMP. dTTP + Uridine <=> dTDP + UMP (R02097). Catalysed by uridine kinase: TE10_19335.
- Uridine => UMP. dCTP + Uridine <=> dCDP + UMP (R02327). Catalysed by uridine kinase: TE10_19335.
- Uridine => UMP. dUTP + Uridine <=> dUDP + UMP (R02332). Catalysed by uridine kinase: TE10_19335.
- dUMP => dUDP. ATP + dUMP <=> ADP + dUDP (R02098, EC 2.7.4.9). Catalysed by dTMP kinase: TE10_11375.
- dUMP => Deoxyuridine. dUMP + H2O <=> Deoxyuridine + Orthophosphate (R02102, EC 3.1.3.5, 3.1.3.89, 3.1.3.-). Catalysed by 5'-nucleotidase: TE10_09285; 5'/3'-nucleotidase: TE10_21680, surE; 5'-deoxynucleotidase: TE10_20275; pyrimidine 5'-nucleotidase: TE10_05660; 5'-nucleotidase / UDP-sugar diphosphatase: ushA.
- Deoxyuridine => dUMP. ATP + Deoxyuridine <=> ADP + dUMP (R02099, EC 2.7.1.21). Catalysed by thymidine kinase: TE10_17480.
- Deoxyuridine <=> Uracil. Deoxyuridine + Orthophosphate <=> Uracil + 2-Deoxy-D-ribose 1-phosphate (R02484, EC 2.4.2.3, 2.4.2.4). Catalysed by uridine phosphorylase: TE10_03265; thymidine phosphorylase: TE10_05690.
- dTMP => Thymidine. dTMP + H2O <=> Thymidine + Orthophosphate (R01569, EC 3.1.3.5, 3.1.3.89, 3.1.3.-). Catalysed by 5'-nucleotidase: TE10_09285; 5'/3'-nucleotidase: TE10_21680, surE; 5'-deoxynucleotidase: TE10_20275; pyrimidine 5'-nucleotidase: TE10_05660; 5'-nucleotidase / UDP-sugar diphosphatase: ushA.
- Thymidine => dTMP. ATP + Thymidine <=> ADP + dTMP (R01567, EC 2.7.1.21). Catalysed by thymidine kinase: TE10_17480.
- dTMP => Thymine. dTMP + H2O <=> Thymine + 2-Deoxy-D-ribose 1-phosphate (R12956, EC 3.2.2.10). Catalysed by pyrimidine/purine-5'-nucleotide nucleosidase: TE10_22640.
- Thymidine <=> Thymine + 2-Deoxy-D-ribose 1-phosphate. Thymidine + Orthophosphate <=> Thymine + 2-Deoxy-D-ribose 1-phosphate (R01570, EC 2.4.2.2, 2.4.2.4). Catalysed by thymidine phosphorylase: TE10_05690; purine/pyrimidine-nucleoside phosphorylase: TE10_07435.
- dTTP => dTMP. dTTP + H2O <=> dTMP + Diphosphate (R11323, EC 3.6.1.9, 3.6.1.-). Catalysed by nucleoside triphosphate diphosphatase: mazG (TE10_22575); nucleoside triphosphate pyrophosphatase: TE10_25230.
- Ureidoacrylate => Aminoacrylate + Carbamate. Ureidoacrylate + H2O <=> Aminoacrylate + Carbamate (R09980, EC 3.5.1.110). Catalysed by ureidoacrylate peracid hydrolase: TE10_11090.
- UTP => UMP. UTP + H2O <=> UMP + Diphosphate (R00662, EC 3.6.1.9, 3.6.1.-). Catalysed by nucleoside triphosphate diphosphatase: mazG; nucleoside triphosphate pyrophosphatase: TE10_25230; UTP pyrophosphatase: TE10_24560.
- UTP => dUTP. UTP + Formate <=> dUTP + CO2 + H2O (R11635, EC 1.1.98.6). Catalysed by ribonucleoside-triphosphate reductase (formate): TE10_04685.
- CTP => CMP. CTP + H2O <=> CMP + Diphosphate (R00515, EC 3.6.1.65, 3.6.1.9, 3.6.1.-). Catalysed by nucleoside triphosphate diphosphatase: mazG; nucleoside triphosphate pyrophosphatase: TE10_25230; (d)CTP diphosphatase: TE10_12180.
- CMP => Cytosine. CMP + H2O <=> Cytosine + D-Ribose 5-phosphate (R00510, EC 3.2.2.10). Catalysed by pyrimidine/purine-5'-nucleotide nucleosidase: TE10_22640.
- Cytosine => Uracil. Cytosine + H2O <=> Uracil + Ammonia (R00974, EC 3.5.4.1). Catalysed by cytosine/creatinine deaminase: TE10_00355, TE10_08970, TE10_18965.
- Cytosine <=> Cytidine. Cytidine + Orthophosphate <=> Cytosine + alpha-D-Ribose 1-phosphate (R02296, EC 2.4.2.2). Catalysed by purine/pyrimidine-nucleoside phosphorylase: TE10_07435.
- Cytidine => CMP. ATP + Cytidine <=> ADP + CMP (R00513, EC 2.7.1.48). Catalysed by uridine kinase: TE10_19335.
- CMP => Cytidine. CMP + H2O <=> Cytidine + Orthophosphate (R00511, EC 3.1.3.5, 3.1.3.-). Catalysed by 5'-nucleotidase: TE10_09285; 5'/3'-nucleotidase: TE10_21680, surE; pyrimidine 5'-nucleotidase: TE10_05660; 5'-nucleotidase / UDP-sugar diphosphatase: ushA.
- Cytidine => CMP. UTP + Cytidine <=> UDP + CMP (R00516). Catalysed by uridine kinase: TE10_19335.
- CMP <=> CDP. ATP + CMP <=> ADP + CDP (R00512, EC 2.7.4.25). Catalysed by CMP/dCMP kinase: cmk (TE10_10415).
- dCTP => dCMP. dCTP + H2O <=> dCMP + Diphosphate (R01668, EC 3.6.1.65). Catalysed by (d)CTP diphosphatase: TE10_12180.
- dCMP => Deoxycytidine. dCMP + H2O <=> Deoxycytidine + Orthophosphate (R01664, EC 3.1.3.5, 3.1.3.89, 3.1.3.-). Catalysed by 5'-nucleotidase: TE10_09285; 5'/3'-nucleotidase: TE10_21680, surE; 5'-deoxynucleotidase: TE10_20275; pyrimidine 5'-nucleotidase: TE10_05660; 5'-nucleotidase / UDP-sugar diphosphatase: ushA.
- dCMP <=> dCDP. ATP + dCMP <=> ADP + dCDP (R01665, EC 2.7.4.25). Catalysed by CMP/dCMP kinase: cmk.
- 2'-Deoxy-5-hydroxymethylcytidine-5'-diphosphate => 2'-Deoxy-5-hydroxymethylcytidine-5'-triphosphate. 2'-Deoxy-5-hydroxymethylcytidine-5'-diphosphate + ATP <=> 2'-Deoxy-5-hydroxymethylcytidine-5'-triphosphate + ADP (R00139, EC 2.7.4.6). Catalysed by nucleoside-diphosphate kinase: TE10_21100.
- Deoxycytidine => Deoxyuridine. Deoxycytidine + H2O <=> Deoxyuridine + Ammonia (R02485, EC 3.5.4.5). Catalysed by cytidine deaminase: TE10_19765.
- dCTP => dUTP. dCTP + H2O <=> dUTP + Ammonia (R02325, EC 3.5.4.13). Catalysed by dCTP deaminase: TE10_19330.
- Cytidine => CMP. GTP + Cytidine <=> GDP + CMP (R00517, EC 2.7.1.48). Catalysed by uridine kinase: TE10_19335.
- Cytidine => CMP. dATP + Cytidine <=> dADP + CMP (R01548). Catalysed by uridine kinase: TE10_19335.
- Cytidine => Uridine. Cytidine + H2O <=> Uridine + Ammonia (R01878, EC 3.5.4.5). Catalysed by cytidine deaminase: TE10_19765.
- Cytidine => CMP. dGTP + Cytidine <=> dGDP + CMP (R02091). Catalysed by uridine kinase: TE10_19335.
- Cytidine => Cytosine. Cytidine + H2O <=> Cytosine + D-Ribose (R02137, EC 3.2.2.8). Catalysed by pyrimidine-specific ribonucleoside hydrolase: rihA; non-specific riboncleoside hydrolase: TE10_05890.
- Cytidine => CMP. dCTP + Cytidine <=> dCDP + CMP (R02371). Catalysed by uridine kinase: TE10_19335.
- Cytidine => CMP. dUTP + Cytidine <=> dUDP + CMP (R02372). Catalysed by uridine kinase: TE10_19335.
- CTP => dCTP. CTP + Formate <=> dCTP + CO2 + H2O (R11636, EC 1.1.98.6). Catalysed by ribonucleoside-triphosphate reductase (formate): TE10_04685.
- 5-Methylcytosine => Thymine. 5-Methylcytosine + H2O <=> Thymine + Ammonia (R01411, EC 3.5.4.1). Catalysed by cytosine/creatinine deaminase: TE10_00355, TE10_08970, TE10_18965.
- 2',3'-Cyclic UMP => 3'-UMP. 2',3'-Cyclic UMP + H2O <=> 3'-UMP (R03538, EC 3.1.4.16). Catalysed by 2',3'-cyclic-nucleotide 2'-phosphodiesterase / 3'-nucleotidase: cpdB (TE10_04515).
- 3'-UMP => Uridine. 3'-UMP + H2O <=> Uridine + Orthophosphate (R01877, EC 3.1.3.6). Catalysed by 2',3'-cyclic-nucleotide 2'-phosphodiesterase / 3'-nucleotidase: cpdB; 5'/3'-nucleotidase: TE10_21680, surE.
- 2',3'-Cyclic CMP => 3'-CMP. 2',3'-Cyclic CMP + H2O <=> 3'-CMP (R03929, EC 3.1.4.16). Catalysed by 2',3'-cyclic-nucleotide 2'-phosphodiesterase / 3'-nucleotidase: cpdB.
- 3'-CMP => Cytidine. 3'-CMP + H2O <=> Cytidine + Orthophosphate (R02370, EC 3.1.3.6). Catalysed by 2',3'-cyclic-nucleotide 2'-phosphodiesterase / 3'-nucleotidase: cpdB; 5'/3'-nucleotidase: TE10_21680, surE.

## Compounds on the reference map, across all species
UDP; DNA; RNA; CMP; CTP; L-Glutamine; UTP; Urea; beta-Alanine; UMP; Uracil; CDP; 5-Phospho-alpha-D-ribose 1-diphosphate; Carbamoyl phosphate; Thymine; Thymidine; 3-Oxopropanoate; dCMP; Orotate; Uridine; (S)-Dihydroorotate; dTDP; dTMP; dUMP; Cytosine; Malonate; 5,6-Dihydrouracil; N-Carbamoyl-L-aspartate; dCTP; dTTP; dUTP; Cytidine; Deoxyuridine; 2-Deoxy-D-ribose 1-phosphate; dCDP; Barbiturate; Deoxycytidine; 3',5'-Cyclic CMP; 3-Hydroxypropanoate; Orotidine 5'-phosphate; Pseudouridine 5'-phosphate; (R)-3-Amino-2-methylpropanoate; dUDP; 3'-UMP; Carbamate; Pseudouridine; Methylmalonate; 2',3'-Cyclic CMP; 2',3'-Cyclic UMP; 5-Methylcytosine; 3-Ureidopropionate; 5-Hydroxymethyldeoxycytidylate; 5-Methylbarbiturate; 3'-CMP; P1,P4-Bis(5'-uridyl) tetraphosphate; 2'-Deoxy-5-hydroxymethylcytidine-5'-diphosphate; 2'-Deoxy-5-hydroxymethylcytidine-5'-triphosphate; 3-Oxo-3-ureidopropanoate; (Z)-3-Ureidoacrylate peracid; (Z)-3-Peroxyaminoacrylate; Aminoacrylate; Ureidoacrylate; 3-Oxo-3-ureidoisobutyrate; (R)-5,6-Dihydrothymine; (R)-3-Ureidoisobutyrate; 3',5'-Cyclic UMP

## Modules complete in this genome
- De novo pyrimidine biosynthesis, glutamine (+ PRPP) => UMP (M00051)
- Pyrimidine ribonucleotide biosynthesis, UMP => UDP/UTP,CDP/CTP (M00052)
- Deoxyribonucleotide biosynthesis, ADP/GDP/CDP/UDP => dATP/dGTP/dCTP/dUTP (M00053)
- Pyrimidine deoxyribonucleotide biosynthesis, UDP => dTTP (M00938)
- Pyrimidine degradation, uracil => 3-hydroxypropanoate (M00939)

## Related pathways
- Pentose phosphate pathway; Arginine biosynthesis; Alanine, aspartate and glutamate metabolism; Valine, leucine and isoleucine degradation; beta-Alanine metabolism
